A KEGG organism pathway
Organism: Malassezia restricta (Eukaryotes > Fungi > Basidiomycetes > Malasseziomycetes)
The steps and any description are KEGG's general ones. This genome's genes are matched to them by orthology.

Interactions and regulation (reference wiring, genes placed by orthology):
MRET_0035 [iscS] activates MRET_2806 [TST].
MRET_2806 [TST] activates MRET_1022 [MOCS3].
MRET_2564 [CTU1] activates MRET_3213 [CTU2].
MRET_0035 [iscS] activates MRET_1022 [MOCS3].
MRET_2561 [URM1] activates MRET_1022 [MOCS3] and MRET_4109 [AHP1].

Genes:
MRET_0035: cysteine desulfurase [K04487; EC 2.8.1.7]
MRET_2806: thiosulfate/3-mercaptopyruvate sulfurtransferase [K01011; EC 2.8.1.1, 2.8.1.2]
MRET_2561: ubiquitin related modifier 1 [K12161]
MRET_1022: adenylyltransferase and sulfurtransferase [K11996; EC 2.7.7.80, 2.8.1.11]
MRET_2564: cytoplasmic tRNA 2-thiolation protein 1 [K14168; EC 2.7.7.-]
MRET_3213: cytoplasmic tRNA 2-thiolation protein 2 [K14169]
MRET_4109: alkyl hydroperoxide reductase 1 [K14171; EC 1.11.1.24]

This pathway is Sulfur relay system - Malassezia restricta.
KEGG pathway mrt04122
Class: Genetic Information Processing > Folding, sorting and degradation
